L-lysine biosynthesis via DAP pathway in Undibacterium pigrum

Class: Amino-acid biosynthesis. Proteins placed by automatic annotation (unreviewed entries).

Sub-pathway: (S)-tetrahydrodipicolinate from L-aspartate
Step 1 of 4: aspartate kinase (EC 2.7.2.4). Genes: DFR42_102427 (A0A318J7W9), DFR42_1011350 (A0A318JKU5)
  L-aspartate + ATP = 4-phospho-L-aspartate + ADP [RHEA:23776]
Step 2 of 4: aspartate-semialdehyde dehydrogenase (EC 1.2.1.11). Genes: asd (DFR42_11113, A0A318J413), asd (DFR42_10156, A0A318JH02)
  L-aspartate 4-semialdehyde + phosphate + NADP(+) = 4-phospho-L-aspartate + NADPH + H(+) [RHEA:24284]
Step 3 of 4: 4-hydroxy-tetrahydrodipicolinate synthase (EC 4.3.3.7). Genes: dapA (DFR42_12027, A0A318IN86), dapA (DFR42_102195, A0A318JDQ4), dapA (DFR42_1011009, A0A318JSU7)
  L-aspartate 4-semialdehyde + pyruvate = (2S,4S)-4-hydroxy-2,3,4,5-tetrahydrodipicolinate + H2O + H(+) [RHEA:34171]
Step 4 of 4: 4-hydroxy-tetrahydrodipicolinate reductase (EC 1.17.1.8). Genes: dapB (DFR42_103188, A0A318J8B2)
  (S)-2,3,4,5-tetrahydrodipicolinate + NADP(+) + H2O = (2S,4S)-4-hydroxy-2,3,4,5-tetrahydrodipicolinate + NADPH + H(+) [RHEA:35331]
  (S)-2,3,4,5-tetrahydrodipicolinate + NAD(+) + H2O = (2S,4S)-4-hydroxy-2,3,4,5-tetrahydrodipicolinate + NADH + H(+) [RHEA:35323]

Sub-pathway: LL-2,6-diaminopimelate from (S)-tetrahydrodipicolinate (succinylase route)
Step 1 of 3: 2,3,4,5-tetrahydropyridine-2,6-dicarboxylate N-succinyltransferase (EC 2.3.1.117). Genes: dapD (DFR42_101695, A0A318JI78)
  (S)-2,3,4,5-tetrahydrodipicolinate + succinyl-CoA + H2O = (S)-2-succinylamino-6-oxoheptanedioate + CoA [RHEA:17325]
Step 3 of 3: succinyl-diaminopimelate desuccinylase (EC 3.5.1.18). Genes: DFR42_102260 (A0A318JA95), dapE (DFR42_101698, A0A318JIS0)
  N-succinyl-(2S,6S)-2,6-diaminopimelate + H2O = (2S,6S)-2,6-diaminopimelate + succinate [RHEA:22608]

Sub-pathway: DL-2,6-diaminopimelate from LL-2,6-diaminopimelate
Step 1 of 1: diaminopimelate epimerase (EC 5.1.1.7). Genes: dapF (DFR42_10670, A0A318J5I3)
  (2S,6S)-2,6-diaminopimelate = meso-2,6-diaminopimelate [RHEA:15393]

Sub-pathway: L-lysine from DL-2,6-diaminopimelate
Step 1 of 1: diaminopimelate decarboxylase (EC 4.1.1.20). Genes: lysA (DFR42_12316, A0A318INA7)
  meso-2,6-diaminopimelate + H(+) = L-lysine + CO2 [RHEA:15101]
